Organism: Punica granatum
Source: MapMan bin assignment (PLAZA 5.0)

Genes assigned to this bin (1):
- PGR031G2068

MapMan bin: RNA biosynthesis > RNA polymerase II-dependent transcription > transcription elongation > ELONGATOR transcription elongation complex > component ELP4
Identifier: 15.3.5.2.4
Parent bin: RNA biosynthesis > RNA polymerase II-dependent transcription > transcription elongation > ELONGATOR transcription elongation complex
